# Sulfur metabolism - Marinarcus sediminis PCE-1
KEGG pathway mseq00920
Organism: Marinarcus sediminis PCE-1
Genes are placed on KEGG's reference pathway by orthology. The organism may not use every step.
Only part of this genome's gene assignments is listed here.
Class: Metabolism > Energy metabolism

## Reactions
Sulfate <=> Adenylyl sulfate. ATP + Sulfate <=> Diphosphate + Adenylyl sulfate (R00529, EC 2.7.7.4). Catalysed by sulfate adenylyltransferase subunit 2: cysD (ACNI3C_04520).
